L-methionine biosynthesis via salvage pathway in Vagococcus fluvialis

Class: Amino-acid biosynthesis. Proteins placed by automatic annotation (unreviewed entries).

Sub-pathway: S-methyl-5-thio-alpha-D-ribose 1-phosphate from S-methyl-5'-thioadenosine (hydrolase route)
Step 1 of 2: adenosylhomocysteine nucleosidase (EC 3.2.2.9); methylthioadenosine nucleosidase (EC 3.2.2.16). Genes: mtnN (CBF32_11175, A0A430A0Q3)
  S-methyl-5'-thioadenosine + H2O = 5-(methylsulfanyl)-D-ribose + adenine [RHEA:13617]
  S-adenosyl-L-homocysteine + H2O = S-(5-deoxy-D-ribos-5-yl)-L-homocysteine + adenine [RHEA:17805]
  5'-deoxyadenosine + H2O = 5-deoxy-D-ribose + adenine [RHEA:29859]

Not placed at a step:
Other members. Genes: CBF32_04340 (A0A369B2C8)
